Disease: INTELLECTUAL DEVELOPMENTAL DISORDER WITH IMPAIRED LANGUAGE AND DYSMORPHIC FACIES
Species: Mus musculus
Database: Rat Genome Database disease ontology annotations
Description: An autosomal dominant disorder characterized by global developmental delay apparent from infancy, impaired language development, and dysmorphic facial features, including hypertelorism, epicanthal folds, and abnormal palpebral fissures.
Identifier: DOID:9001091
Synonyms: DDX6-related condition; IDDILF
Parent terms: is a intellectual disability; is a syndrome; is a Facies
Evidence codes: ISO sequence orthology

Genes annotated directly (1):
- Ddx6 (DEAD-box helicase 6): ISO from OMIM; ISO from ClinVar PMID:25741868
